# Coenzyme metabolism > iron-sulfur cluster assembly machinery > cytosolic CIA system > transfer phase

Organism: Lolium perenne
Source: MapMan bin assignment (PLAZA 5.0)

Coenzyme metabolism > iron-sulfur cluster assembly machinery > cytosolic CIA system > transfer phase > assembly factor (CIA1) (1):
V3.Lp_chr2_0G9868

Coenzyme metabolism > iron-sulfur cluster assembly machinery > cytosolic CIA system > transfer phase > carrier protein (CIA2/AE7) (3):
- V3.Lp_chr1_0G18750
- V3.Lp_chr2_0G20370
- V3.Lp_chr4_0G4576

Coenzyme metabolism > iron-sulfur cluster assembly machinery > cytosolic CIA system > transfer phase > assembly factor (MMS19) (1):
V3.Lp_chr2_0G11056

Coenzyme metabolism > iron-sulfur cluster assembly machinery > cytosolic CIA system > transfer phase > assembly factor (NAR1) (1):
- V3.Lp_chr4_0G5448

Identifier: 7.11.3.2
Parent bin: Coenzyme metabolism > iron-sulfur cluster assembly machinery > cytosolic CIA system
Child terms with annotated genes: Coenzyme metabolism > iron-sulfur cluster assembly machinery > cytosolic CIA system > transfer phase > assembly factor (CIA1) (1); Coenzyme metabolism > iron-sulfur cluster assembly machinery > cytosolic CIA system > transfer phase > carrier protein (CIA2/AE7) (3); Coenzyme metabolism > iron-sulfur cluster assembly machinery > cytosolic CIA system > transfer phase > assembly factor (MMS19) (1); Coenzyme metabolism > iron-sulfur cluster assembly machinery > cytosolic CIA system > transfer phase > assembly factor (NAR1) (1)
